# Protein homeostasis > ubiquitin-proteasome system > 26S proteasome > 20S core particle > alpha-type components > component alpha type-1

Organism: Oryza alta
Source: MapMan bin assignment (PLAZA 5.0)

Genes assigned to this bin (3):
- GWHGAZTO092527
- GWHGAZTO045010
- GWHGAZTO022432

Identifier: 19.2.5.1.1.1
Parent bin: Protein homeostasis > ubiquitin-proteasome system > 26S proteasome > 20S core particle > alpha-type components
